Pathway: Butanoate metabolism - Methanogenium organophilum
KEGG pathway mou00650
Organism: Methanogenium organophilum (Prokaryotes > Archaea > Methanobacteriota > Methanogenium)
Genes are placed on KEGG's reference pathway by orthology. The organism may not use every step.
Class: Metabolism > Carbohydrate metabolism

GABA (gamma-Aminobutyrate) shunt (module M00027, partly present):
(1) L-Glutamate => 4-Aminobutanoate. Reaction R00261. No gene is listed for this step.
(2) 4-Aminobutanoate <=> Succinate semialdehyde. 4-Aminobutanoate + 2-Oxoglutarate <=> Succinate semialdehyde + L-Glutamate (R01648, EC 2.6.1.19). Catalysed by 4-aminobutyrate aminotransferase: OU421_08590.
(3) Succinate semialdehyde => Succinate. Succinate semialdehyde + NAD+ + H2O <=> Succinate + NADH + H+ (R00713, EC 1.2.1.16). Catalysed by succinate-semialdehyde dehydrogenase / glutarate-semialdehyde dehydrogenase: OU421_10930. Alternatively: Succinate semialdehyde + NADP+ + H2O <=> Succinate + NADPH + H+ (R00714, EC 1.2.1.16, 1.2.1.79). Catalysed by succinate-semialdehyde dehydrogenase / glutarate-semialdehyde dehydrogenase: OU421_10930.

Further reactions:
* Acetyl-CoA <=> Acetoacetyl-CoA. 2 Acetyl-CoA <=> CoA + Acetoacetyl-CoA (R00238, EC 2.3.1.9). Catalysed by acetyl-CoA C-acetyltransferase: OU421_08190.
* Acetoacetyl-CoA + Acetyl-CoA => (S)-3-Hydroxy-3-methylglutaryl-CoA. (S)-3-Hydroxy-3-methylglutaryl-CoA + CoA <=> Acetyl-CoA + H2O + Acetoacetyl-CoA (R01978, EC 2.3.3.10). Catalysed by hydroxymethylglutaryl-CoA synthase: OU421_08185.
* Acetone <=> Propan-2-ol. Acetone + NADPH + H+ <=> Propan-2-ol + NADP+ (R01550, EC 1.1.1.80). Catalysed by isopropanol dehydrogenase (NADP+): OU421_00695.
* Pyruvate => (S)-2-Acetolactate. (S)-2-Acetolactate + CO2 <=> 2 Pyruvate (R00226, EC 2.2.1.6). Catalysed by acetolactate synthase I/II/III large subunit: ilvB (OU421_11220); acetolactate synthase I/III small subunit: ilvN (OU421_11225).
* (S)-2-Acetolactate => (R)-Acetoin. (S)-2-Acetolactate <=> (R)-Acetoin + CO2 (R02948, EC 4.1.1.5). Catalysed by acetolactate decarboxylase: budA (OU421_02145).
* Pyruvate => Acetyl-CoA. 2 Reduced ferredoxin + Acetyl-CoA + CO2 + 2 H+ <=> 2 Oxidized ferredoxin + Pyruvate + CoA (R01196, EC 1.2.7.1, 1.2.7.11). Catalysed by pyruvate ferredoxin oxidoreductase alpha subunit: porA (OU421_08000), porA (OU421_09190); pyruvate ferredoxin oxidoreductase beta subunit: OU421_08005, OU421_09185; pyruvate ferredoxin oxidoreductase delta subunit: OU421_07990, OU421_09195; pyruvate ferredoxin oxidoreductase gamma subunit: OU421_07995, OU421_09200; 2-oxoglutarate/2-oxoacid ferredoxin oxidoreductase subunit alpha: OU421_02945, OU421_10080; 2-oxoglutarate/2-oxoacid ferredoxin oxidoreductase subunit beta: OU421_02950, OU421_10085.

Compounds on the reference map, across all species:
Pyruvate; Acetyl-CoA; L-Glutamate; 2-Oxoglutarate; Succinate; Succinyl-CoA; Fumarate; Methanol; Butanoyl-CoA; Acetoacetate; Acetone; Succinate semialdehyde; Butanoic acid; Acetoacetyl-CoA; 4-Aminobutanoate; (S)-3-Hydroxy-3-methylglutaryl-CoA; (R)-Malate; Diacetyl; (R)-Acetoin; Crotonoyl-CoA; 4-Hydroxybutanoic acid; (R)-3-Hydroxybutanoate; (S)-3-Hydroxybutanoyl-CoA; Maleic acid; Butanal; (S)-Acetoin; Propan-2-ol; Vinylacetyl-CoA; Glutaconyl-1-CoA; Butanoylphosphate; 2-Hydroxyglutarate; (R,R)-Butane-2,3-diol; (S,S)-Butane-2,3-diol; 2-Hydroxyglutaryl-CoA; (R)-3-Hydroxybutanoyl-CoA; (R)-3-((R)-3-Hydroxybutanoyloxy)butanoate; (S)-2-Acetolactate; 1-Butanol; Poly-beta-hydroxybutyrate; 3-Butynoate; 3-Butyn-1-al; 3-Butyn-1-ol; 4-Hydroxybutyryl-CoA; Methyl acetate; meso-2,3-Butanediol; Propane; Butane

Related pathways:
* Glycolysis / Gluconeogenesis; Citrate cycle (TCA cycle); Alanine, aspartate and glutamate metabolism; Arginine and proline metabolism; Pyruvate metabolism; Vitamin B6 metabolism
